Polycomb repressive complex - Benincasa hispida (wax gourd)
KEGG pathway bhj03083
Organism: Benincasa hispida (wax gourd) (Eukaryotes > Plants > Eudicots > Cucumber family)
Derived from the reference map by orthology, which does not show that the pathway is active here.
Class: Genetic Information Processing > Chromosome

## Genes
  SWN (120090993): histone-lysine N-methyltransferase EZA1 isoform X1 [K11430; EC 2.1.1.356]
  FIE (120086556): polycomb group protein FIE1 [K11462]
  MSI1 (120092675): WD-40 repeat-containing protein MSI1 [K10752]
  120072211: WD-40 repeat-containing protein MSI4-like [K10752]
  120077823: WD-40 repeat-containing protein MSI2-like [K10752]
  SEC (120071005): probable UDP-N-acetylglucosamine--peptide N-acetylglucosaminyltransferase SEC [K09667; EC 2.4.1.255]
  SPY (120072620): probable UDP-N-acetylglucosamine--peptide N-acetylglucosaminyltransferase SPINDLY [K09667; EC 2.4.1.255]
  120083251: putative E3 ubiquitin-protein ligase RING1a isoform X1 [K10695; EC 2.3.2.27]
  120073141: putative E3 ubiquitin-protein ligase RING1a isoform X1 [K10695; EC 2.3.2.27]
  120088469: putative E3 ubiquitin-protein ligase RING1a [K10695; EC 2.3.2.27]
  120067344: ubiquitin-conjugating enzyme E2-17 kDa-like [K06689; EC 2.3.2.23]
  120092224: ubiquitin-conjugating enzyme E2 10 [K06689; EC 2.3.2.23]
  120068375: ubiquitin-conjugating enzyme E2 10 [K06689; EC 2.3.2.23]
  120081397: ubiquitin-conjugating enzyme E2-17 kDa-like isoform X1 [K06689; EC 2.3.2.23]
  120092903: ubiquitin-conjugating enzyme E2 D1-like [K06689; EC 2.3.2.23]
  120073757: ubiquitin-conjugating enzyme E2 28-like [K06689; EC 2.3.2.23]
  120086328: ubiquitin-conjugating enzyme E2 5B-like isoform X1 [K06689; EC 2.3.2.23]
  120088174: ubiquitin-conjugating enzyme E2 28 [K06689; EC 2.3.2.23]
  120077508: ubiquitin-conjugating enzyme E2 28-like [K06689; EC 2.3.2.23]
  UBP2 (120087676): ubiquitin carboxyl-terminal hydrolase 2 [K11844; EC 3.4.19.12]
  120081764: SKP1-like protein 14 [K03094]
  120076461: SKP1-like protein 1B [K03094]
  120089796: SKP1-like protein 1A [K03094]
  UBP12 (120090358): ubiquitin carboxyl-terminal hydrolase 12 [K11838; EC 3.4.19.12]
  120087844: ubiquitin carboxyl-terminal hydrolase 12-like [K11838; EC 3.4.19.12]
  CKB4 (120067202): putative casein kinase II subunit beta-4 [K03115]
  120078000: casein kinase II subunit beta-1-like isoform X1 [K03115]
  TTG1 (120091982): protein TRANSPARENT TESTA GLABRA 1 [K11805]
  ATAN11 (120088241): WD repeat-containing protein LWD1 isoform X1 [K11805]
  120091545: uncharacterized protein LOC120091545 isoform X1 [K14827]
  HAC1 (120091111): histone acetyltransferase HAC1 [K04498; EC 2.3.1.48]
  DPB (120091116): transcription factor-like protein DPB isoform X1 [K04683]
  WDR5A (120074343): COMPASS-like H3K4 histone methylase component WDR5A [K14963]
  WDR5B (120086922): COMPASS-like H3K4 histone methylase component WDR5B [K14963]
  120078473: histone deacetylase 19-like [K06067; EC 3.5.1.98]
  120071856: histone deacetylase 6-like isoform X1 [K06067; EC 3.5.1.98]
  120088599: histone deacetylase 19-like [K06067; EC 3.5.1.98]
  HDA9 (120088707): histone deacetylase 9 isoform X1 [K06067; EC 3.5.1.98]
